EMBL GEMs Gracilibacillus halophilus YIM C55 5: Glycine and Serine Metabolism
Organism: Gracilibacillus halophilus YIM C55 5
6 reactions and 7 genes.
The model file names no subsystems; reactions are grouped by the subsystem or pathway that their identifiers have in BiGG, VMH, KEGG or MetaCyc, so a group may be only a fragment of its pathway.

- ATP + (R)-Glycerate → D-Glycerate 2-phosphate + ADP + H+ in the cytosol. Glycerate kinase (EC 2.7.1.31), encoded by WP_003464577.1.
- 3-Phospho-D-glycerate + NAD+ → 3-Phosphohydroxypyruvate + H+ + NADH in the cytosol. Phosphoglycerate dehydrogenase (EC 1.1.1.95), encoded by WP_003473143.1.
- 3-Phosphohydroxypyruvate + L-Glutamate → 2-Oxoglutarate + O-Phospho-L-serine in the cytosol. Phosphoserine transaminase (EC 2.6.1.52), encoded by WP_003463396.1.
- H2O + O-Phospho-L-serine → Phosphate + L-Serine in the cytosol. Phosphoserine phosphatase (L-serine) (EC 3.1.3.3), encoded by WP_003470865.1 or WP_003472923.1.
- L-Serine + 5,6,7,8-Tetrahydrofolate ⇌ Glycine + H2O + 5,10-Methylenetetrahydrofolate in the cytosol. Glycine hydroxymethyltransferase, reversible (EC 2.1.2.1), encoded by WP_003464099.1.
- Acetyl-CoA + Glycine ⇌ L-2-Amino-3-oxobutanoate + CoA in the cytosol. Glycine C-acetyltransferase (EC 2.3.1.37), encoded by WP_003466880.1.

Genes: WP_003464099.1, WP_003466880.1, WP_003464577.1, WP_003473143.1, WP_003463396.1, WP_003470865.1, WP_003472923.1